Lipoprotein biosynthesis (signal peptide cleavage) in Streptosporangium album

Class: Protein modification. Proteins placed by automatic annotation (unreviewed entries).

Other members. Genes: lspA (FHR32_005841, A0A7W7S066)
